Glycolysis / Gluconeogenesis in synthetic bacterium JCVI-Syn3A
Subsystem of iMB155_noUnqATP_lipdiomics_wPUNP5_noNBtransport (Luthey-Schulten-Lab/Minimal_Cell), a genome-scale metabolic model of synthetic bacterium JCVI-Syn3A. It holds 10 reactions and 10 genes.
The model file names no subsystems; reactions are grouped by the subsystem or pathway that their identifiers have in BiGG, VMH, KEGG or MetaCyc, so a group may be only a fragment of its pathway.

1. Glucose-6-phosphate isomerase (PGI), EC 5.3.1.9
   D-Glucose 6-phosphate <=> D-Fructose 6-phosphate  (cytosol)
   Genes: MMSYN1_0445

2. Phosphofructokinase (PFK), EC 2.7.1.11
   ATP + D-Fructose 6-phosphate => ADP + D-Fructose 1,6-bisphosphate + H+  (cytosol)
   Genes: MMSYN1_0220

3. Fructose-bisphosphate aldolase (FBA), EC 4.1.2.13
   D-Fructose 1,6-bisphosphate <=> Dihydroxyacetone phosphate + Glyceraldehyde 3-phosphate  (cytosol)
   Genes: MMSYN1_0131

4. Triose-phosphate isomerase (TPI), EC 5.3.1.1
   Dihydroxyacetone phosphate <=> Glyceraldehyde 3-phosphate  (cytosol)
   Genes: MMSYN1_0727

5. Glyceraldehyde-3-phosphate dehydrogenase (GAPD), EC 1.2.1.12, 1.2.1.59
   Glyceraldehyde 3-phosphate + NAD+ + Phosphate <=> 3-Phospho-D-glyceroyl phosphate + H+ + NADH  (cytosol)
   Genes: MMSYN1_0607

6. Phosphoglycerate kinase (PGK), EC 2.7.2.3
   3-Phospho-D-glyceroyl phosphate + ADP <=> 3-Phospho-D-glycerate + ATP  (cytosol)
   Genes: MMSYN1_0606

7. Phosphoglycerate mutase (PGM), EC 5.4.2.1, 5.4.2.11, 5.4.2.12
   3-Phospho-D-glycerate <=> D-Glycerate 2-phosphate  (cytosol)
   Genes: MMSYN1_0729

8. Enolase (ENO), EC 4.2.1.11
   D-Glycerate 2-phosphate <=> H2O + Phosphoenolpyruvate  (cytosol)
   Genes: MMSYN1_0213

9. Pyruvate kinase (PYK), EC 2.7.1.40
   ADP + H+ + Phosphoenolpyruvate => ATP + Pyruvate  (cytosol)
   Genes: MMSYN1_0221

10. L-lactate dehydrogenase (LDH_L), EC 1.1.1.27
   H+ + NADH + Pyruvate <=> L-Lactate + NAD+  (cytosol)
   Genes: MMSYN1_0475